Tetrahydrofolate interconversion in Lentilactobacillus kosonis

Class: One-carbon metabolism. Proteins placed by automatic annotation (unreviewed entries).

Member: glycine hydroxymethyltransferase (EC 2.1.2.1). Genes: glyA (NBRC111893_1961, A0A401FN45)
  (6R)-5,10-methylene-5,6,7,8-tetrahydrofolate + glycine + H2O = (6S)-5,6,7,8-tetrahydrofolate + L-serine [RHEA:15481]
Member: methylenetetrahydrofolate reductase (NADH) (EC 1.5.1.54); methylenetetrahydrofolate reductase [NAD(P)H] (EC 1.5.1.20). Genes: NBRC111893_466 (A0A401FIV9)
  (6S)-5-methyl-5,6,7,8-tetrahydrofolate + NAD(+) = (6R)-5,10-methylene-5,6,7,8-tetrahydrofolate + NADH + H(+) [RHEA:19821]
Member: formate--tetrahydrofolate ligase (EC 6.3.4.3). Genes: fhs (NBRC111893_1136, A0A401FKT1)
  (6S)-5,6,7,8-tetrahydrofolate + formate + ATP = (6R)-10-formyltetrahydrofolate + ADP + phosphate [RHEA:20221]
